Phosphatidylcholine biosynthesis in Rhynchophorus ferrugineus

Class: Phospholipid metabolism. Proteins placed by automatic annotation (unreviewed entries).

Other members. Genes: GWI33_005936 (A0A834IUR5)
